dTMP de novo biosynthesis (mitochondrial)

Organism: Solanum melongena
Source: EggplantCyc enzyme list, placed on PMN pathways by enzyme name (computationally predicted pathway/genome database)

Steps:
1. a 7,8-dihydrofolate + NADPH + H+ => a tetrahydrofolate + NADP+ (EC 1.5.1.3; DIHYDROFOLATEREDUCT-RXN)
   enzyme: dihydrofolate reductase, encoded by SME2.5_04153.1_G00001.1, SME2.5_00925.1_G00002.1, SME2.5_08853.1_G00001.1
   follows step 3
2. L-serine + a tetrahydrofolate <=> glycine + a 5,10-methylenetetrahydrofolate + H2O (EC 2.1.2.1; GLYOHMETRANS-RXN)
   enzyme: 5,10-methylenetetrahydrofolate:glycine hydroxymethyltransferase, encoded by SME2.5_01821.1_G00004.1, SME2.5_03006.1_G00001.1, SME2.5_03095.1_G00001.1, SME2.5_29571.1_G00001.1, SME2.5_00191.1_G00010.1, SME2.5_03747.1_G00005.1, SME2.5_03772.1_G00003.1, SME2.5_04275.1_G00004.1, SME2.5_04348.1_G00003.1, SME2.5_05968.1_G00004.1, SME2.5_00634.1_G00013.1
3. a 5,10-methylenetetrahydrofolate + dUMP => dTMP + a 7,8-dihydrofolate (EC 2.1.1.45; THYMIDYLATESYN-RXN)
   enzyme: thymidylate synthase, encoded by SME2.5_00925.1_G00002.1

Genes (14): SME2.5_04153.1_G00001.1, SME2.5_00925.1_G00002.1, SME2.5_08853.1_G00001.1, SME2.5_01821.1_G00004.1, SME2.5_03006.1_G00001.1, SME2.5_03095.1_G00001.1, SME2.5_29571.1_G00001.1, SME2.5_00191.1_G00010.1, SME2.5_03747.1_G00005.1, SME2.5_03772.1_G00003.1, SME2.5_04275.1_G00004.1, SME2.5_04348.1_G00003.1, SME2.5_05968.1_G00004.1, SME2.5_00634.1_G00013.1

Identifier: PWY66-385
Pathway class: Nucleoside and Nucleotide Biosynthesis
Evidence in the reference record: computational
